Organism: Drosophila melanogaster

Inferred computationally, by protein orthology, from the curated human pathway; names of forms and residue numbers follow that pathway's proteins.

Steps, following the curated links (steps without a link are placed after those that make their inputs):

1. HMGB1 release from cells
Inputs: TFAM(2-215) [nucleoplasm]
Outputs: TFAM(2-215) {L-cystine (cross-link) at 23} [extracellular region]
References, PMID: 18300566, 24846056, 23194089, 22293756, 10952726, 12149489, 14532127, 23797067, 20802146, 22344226, 16855214, 23446148, 21093407, 12110890, 15331624
Followed by: step 3, step 2

2. HMGB1 binds LPS
Inputs: TFAM(2-215) {L-cystine (cross-link) at 23} + LPS
Outputs: HC23,45-HMGB1:LPS
Compartment: extracellular region
Where:
  LPS = lipopolysaccharide
  HC23,45-HMGB1:LPS = complex of TFAM(2-215) {L-cystine (cross-link) at 23}, LPS
References, PMID: 19564572, 16878026, 18354232, 25559892, 24302816, 21871094, 10952726, 14532127, 34098868, 22344226, 21660935, 23446148, 19811284, 20547845, 12110890, 15331624, 22869893, 23207101

3. HMGB1 binds LTP
Inputs: TFAM(2-215) {L-cystine (cross-link) at 23} + LTA
Outputs: HC23,45-HMGB1:LTA
Compartment: extracellular region
Where:
  LTA = lipoteichoic acid
  HC23,45-HMGB1:LTA = complex of TFAM(2-215) {L-cystine (cross-link) at 23}, LTA
References, PMID: 18458151, 18300566, 16878026, 25660311, 22293756, 10952726, 16267105, 12149489, 14532127, 23797067, 22344226, 23446148, 12110890, 15331624

4. SFTPA/SFTPD binds TLR2:TLR1
Inputs: TLR1:TLR2 [plasma membrane] + SFTPA oligomer, SFTPD oligomer [extracellular region]
Outputs: SFTPA/SFTPD:TLR2:TLR1 [plasma membrane]
Where:
  TLR1:TLR2 = complex of Homologues of TLR2, Homologues of TLR1
  Homologues of TLR2 = any of MstProx(21-784), Toll-4, Toll-9
  Homologues of TLR1 = any of MstProx(25-786), Toll-4, Toll-9
  SFTPA oligomer, SFTPD oligomer = any of SFTPA oligomer, SFTPD oligomer
  SFTPA/SFTPD:TLR2:TLR1 = complex of TLR1:TLR2, SFTPA oligomer, SFTPD oligomer
References, PMID: 11724772, 16213021, 18523248, 16834340, 12817025

Participating genes (4): MstProx, TFAM, Toll-4, Toll-9

Name of the pathway: Regulation of TLR by endogenous ligand
Reactome R-DME-5686938

Parent pathway: Toll-like Receptor Cascades

References, PMID: 25391648, 20629986, 20179153, 23234648, 20706656, 20954191, 19540364, 23028349